Organism: Blastochloris viridis ATCC 19567, genome GCF_001402875.1 (Alphaproteobacteria); 4 of 4 orthologous groups of one pathway present.

- SerA, Phosphoglycerate dehydrogenase (COG0111; EC 1.1.1.95): BVIR_RS14780 (WP_055038332.1, 529 aa)
- SerC, Phosphoserine aminotransferase (COG1932; EC 2.6.1.52): BVIR_RS14785 (WP_055038937.1, 391 aa)
- SerB, Phosphoserine phosphatase (COG0560; EC 3.1.3.3): BVIR_RS14665 (WP_055038312.1, 298 aa)
- GlyA, Glycine/serine hydroxymethyltransferase (COG0112; EC 2.1.2.1): BVIR_RS10645 (WP_055037641.1, 436 aa)

Pathway or system: Serine biosynthesis.
